Pathway: Pentose and glucuronate interconversions - Komagataeibacter europaeus
KEGG pathway keu00040
Organism: Komagataeibacter europaeus (Prokaryotes > Bacteria > Alphaproteobacteria > Komagataeibacter)
The steps and any description are KEGG's general ones. This genome's genes are matched to them by orthology.
Only part of this genome's gene assignments is listed here.
Class: Metabolism > Carbohydrate metabolism

## Reactions
* UDP-glucose <=> UDP-glucuronate. UDP-glucose + H2O + 2 NAD+ <=> UDP-glucuronate + 2 NADH + 2 H+ (R00286, EC 1.1.1.22). Catalysed by UDPglucose 6-dehydrogenase: ugdH (S101446_01879), S101446_03146.
* Xylitol <=> D-Xylulose. Xylitol + NAD+ <=> D-Xylulose + NADH + H+ (R01896, EC 1.1.1.9). Catalysed by D-xylulose reductase: S101446_00518.
* D-Xylulose <=> D-Xylulose 5-phosphate. ATP + D-Xylulose <=> ADP + D-Xylulose 5-phosphate (R01639, EC 2.7.1.17). Catalysed by xylulokinase: xylB (S101446_03131).
* Pectate => Digalacturonate. Pectate + H2O <=> Digalacturonate + Pectate (R02360, EC 3.2.1.15). Catalysed by polygalacturonase: S101446_01872.
* D-Glucose 1-phosphate => UDP-glucose. UTP + D-Glucose 1-phosphate <=> Diphosphate + UDP-glucose (R00289, EC 2.7.7.9). Catalysed by UTP--glucose-1-phosphate uridylyltransferase: ugp2 (S101446_00945).
* D-Xylonolactone <=> D-Xylonate. D-Xylonolactone + H2O <=> D-Xylonate (R02427, EC 3.1.1.110). Catalysed by xylono-1,5-lactonase: S101446_02891.
* Pectate => D-Galacturonate. Pectate + H2O <=> D-Galacturonate + Pectate (R01982, EC 3.2.1.15). Catalysed by polygalacturonase: S101446_01872.
* D-Ribulose 5-phosphate <=> D-Xylulose 5-phosphate (R01529, EC 5.1.3.1). Catalysed by ribulose-phosphate 3-epimerase: S101446_02721.
